EMBL GEMs Actinomadura macra NBRC 14102: Methionine Metabolism
Organism: Actinomadura macra NBRC 14102
19 reactions and 12 genes.
The model file names no subsystems; reactions are grouped by the subsystem or pathway that their identifiers have in BiGG, VMH, KEGG or MetaCyc, so a group may be only a fragment of its pathway.

reaction | equation | compartment | EC | gene rule | PMID
HSERTA: Homoserine O trans acetylase | Acetyl-CoA + L-Homoserine <-> Coenzyme A + O Acetyl L homoserine | cytosol | 2.3.1.31 | WP_067450526.1 or WP_067452751.1 | -
AHSERL2: O acetylhomoserine  thiol  lyase | Hydrogen sulfide + O Acetyl L homoserine -> Acetate + H+ + L-Homocysteine | cytosol | 2.5.1.49 | WP_067452751.1 | -
AHCi: Adenosylhomocysteinase | S-Adenosyl-L-homocysteine + H2O <-> Adenosine + L-Homocysteine | cytosol | 3.3.1.1 | WP_067453692.1 or WP_067453695.1 | -
CYSTS: Cystathionine beta synthase | L-Homocysteine + L-Serine -> L-Cystathionine + H2O | cytosol | 4.2.1.22 | WP_067455886.1 | -
CYSTL: Cystathionine b-lyase | L-Cystathionine + H2O -> L-Homocysteine + Ammonium + Pyruvate | cytosol | 4.4.1.8 | WP_067452751.1 | -
HCYSMT: Homocysteine S-methyltransferase | S-Adenosyl-L-methionine + L-Homocysteine -> S-Adenosyl-L-homocysteine + H+ + L-Methionine | cytosol | 2.1.1.10 | WP_067466868.1 | -
METAT: Methionine adenosyltransferase | ATP + H2O + L-Methionine -> S-Adenosyl-L-methionine + Phosphate + Diphosphate | cytosol | 2.5.1.6 | WP_067463050.1 | -
METGL: Methionine g lyase | H2O + L-Methionine -> 2-Oxobutanoate + Ammonium + Methanethiol | cytosol | 4.4.1.11 | WP_067452751.1 | -
METOX1s: Methionine oxidation (spontaneous) | Hydrogen peroxide + L-Methionine -> H2O + L-Methionine Sulfoxide | cytosol | - | none (spontaneous) | -
METSOXR1: L-methionine-S-oxide reductase | L-Methionine Sulfoxide + Reduced thioredoxin -> H2O + L-Methionine + Oxidized thioredoxin | cytosol | 1.8.4.14 | (WP_067453803.1 and WP_067466758.1) or (WP_067465975.1 and WP_067466758.1) | -
METOX2s: Methionine oxidation 2 (spontaneous) | Hydrogen peroxide + L-Methionine -> H2O + L-methionine-R-sulfoxide | cytosol | - | none (spontaneous) | -
METSOXR2: L-methionine-R-sulfoxide reductase | L-methionine-R-sulfoxide + Reduced thioredoxin -> H2O + L-Methionine + Oxidized thioredoxin | cytosol | 1.8.4.14 | WP_067457932.1 | -
METS: Methionine synthase | 5-Methyltetrahydrofolate + L-Homocysteine -> H+ + L-Methionine + 5,6,7,8-Tetrahydrofolate | cytosol | 2.1.1.13 | WP_067463895.1 | -
METS_1: METS | 5-Methyltetrahydrofolate + L-Homocysteine -> L-Methionine + 5,6,7,8-Tetrahydrofolate | cytosol | 2.1.1.13 | WP_067463895.1 | -
METB1: Metb1 | L-Cysteine + O Acetyl L homoserine -> Acetate + L-Cystathionine + H+ | cytosol | 2.5.1.48 | WP_067452751.1 | -
HSST: Homoserine O-succinyltransferase | L-Homoserine + Succinyl-CoA -> Coenzyme A + O-Succinyl-L-homoserine | cytosol | 2.3.1.46 | - | -
SHSL1: O-succinylhomoserine lyase (L-cysteine) | L-Cysteine + O-Succinyl-L-homoserine -> L-Cystathionine + H+ + Succinate | cytosol | 2.5.1.48 | WP_067452751.1 | -
SHSL2r: O-succinylhomoserine lyase (H2S) | Hydrogen sulfide + O-Succinyl-L-homoserine -> H+ + L-Homocysteine + Succinate | cytosol | 2.5.1.48 | WP_067452751.1 | -
SHSL4r: O succinylhomoserine lyase  elimination   reversible | H2O + O-Succinyl-L-homoserine -> 2-Oxobutanoate + H+ + Ammonium + Succinate | cytosol | 4.2.99.9 | WP_067452751.1 | -